EMBL GEMs Tanticharoenia sakaeratensis NBRC 103193: Starch and sucrose metabolism
Organism: Tanticharoenia sakaeratensis NBRC 103193
3 reactions and 2 genes.
The model file names no subsystems; reactions are grouped by the subsystem or pathway that their identifiers have in BiGG, VMH, KEGG or MetaCyc, so a group may be only a fragment of its pathway.

- H2O + Maltose → 2 D-Glucose in the cytosol. Alpha glucosidase (EC 3.2.1.20), encoded by WP_048849083.1.
- Maltose + Phosphate → D-Glucose + Beta D Glucose 1 phosphate in the cytosol. Maltose phosphorylase (EC 2.4.1.8), no gene assigned.
- H2O + Trehalose → 2 D-Glucose in the extracellular space. Alpha,alpha-trehalase (EC 3.2.1.28), encoded by WP_084712277.1.